Thiamine biosynthesis in Lacimicrobium alkaliphilum YelD216

Genome GCF_001466725.1 (Gammaproteobacteria); 8 of 11 orthologous groups present.

- ThiC, 4-amino-2-methyl-5-hydroxymethylpyrimidine (HMP) synthase ThiC (COG0422; EC 4.1.99.17): AT746_RS14825 (WP_062481674.1, 644 aa)
- ThiD, Hydroxymethylpyrimidine/phosphomethylpyrimidine kinase (COG0351; EC 2.7.1.49;EC 2.7.4.7): AT746_RS14830 (WP_062481677.1, 495 aa)
- ThiS, Sulfur carrier protein ThiS (COG2104): AT746_RS14840 (WP_062481693.1, 66 aa)
- ThiE, Thiamine monophosphate synthase (COG0352; EC 2.5.1.3): AT746_RS14830 (WP_062481677.1, 495 aa)
- ThiI, Adenylyl- and sulfurtransferase ThiI (COG0301; EC 2.8.1.4): AT746_RS16190 (WP_062482391.1, 486 aa)
- ThiG, Thiazole synthase ThiGH, ThiG subunit (COG2022; EC 2.8.1.10): AT746_RS14845 (WP_062481696.1, 254 aa)
- ThiH, 2-iminoacetate synthase ThiH (COG1060; EC 4.1.99.19): AT746_RS14850 (WP_062481699.1, 370 aa)
- ThiL, Thiamine monophosphate kinase (COG0611; EC 2.7.4.16): AT746_RS13735 (WP_062481221.1, 321 aa)
Not found in this genome: ThiM (COG2145), ThiN (COG1564), ThiR (COG1992)
